Pathway: Phenylalanine, tyrosine and tryptophan biosynthesis - Arthrobacter koreensis
KEGG pathway ako00400
Organism: Arthrobacter koreensis (Prokaryotes > Bacteria > Actinomycetota > Arthrobacter)
The steps and any description are KEGG's general ones. This genome's genes are matched to them by orthology.
Only part of this genome's gene assignments is listed here.
Class: Metabolism > Amino acid metabolism

## Shikimate pathway, phosphoenolpyruvate + erythrose-4P => chorismate (module M00022, complete in this genome)
1) Phosphoenolpyruvate + D-Erythrose 4-phosphate => 2-Dehydro-3-deoxy-D-arabino-heptonate 7-phosphate. Reaction R01826.
2) 2-Dehydro-3-deoxy-D-arabino-heptonate 7-phosphate => 3-Dehydroquinate. 2-Dehydro-3-deoxy-D-arabino-heptonate 7-phosphate <=> 3-Dehydroquinate + Orthophosphate (R03083, EC 4.2.3.4). Catalysed by 3-dehydroquinate synthase: aroB (N9A08_08840).
3) 3-Dehydroquinate <=> 3-Dehydroshikimate. 3-Dehydroquinate <=> 3-Dehydroshikimate + H2O (R03084, EC 4.2.1.10). Catalysed by 3-dehydroquinate dehydratase II: aroQ (N9A08_13785).
4) 3-Dehydroshikimate <=> Shikimate. Reaction R02413.
5) Shikimate => Shikimate 3-phosphate. Reaction R02412.
6) Shikimate 3-phosphate <=> 5-O-(1-Carboxyvinyl)-3-phosphoshikimate. Phosphoenolpyruvate + Shikimate 3-phosphate <=> Orthophosphate + 5-O-(1-Carboxyvinyl)-3-phosphoshikimate (R03460, EC 2.5.1.19). Catalysed by 3-phosphoshikimate 1-carboxyvinyltransferase: aroA (N9A08_10905).
7) 5-O-(1-Carboxyvinyl)-3-phosphoshikimate => Chorismate. 5-O-(1-Carboxyvinyl)-3-phosphoshikimate <=> Chorismate + Orthophosphate (R01714, EC 4.2.3.5). Catalysed by chorismate synthase: aroC (N9A08_08850).

## Tryptophan biosynthesis, chorismate => tryptophan (module M00023, partly present)
1) Chorismate => Anthranilate. Chorismate + Ammonia <=> Anthranilate + Pyruvate + H2O (R00985, EC 4.1.3.27). Catalysed by anthranilate synthase component I: N9A08_07420. Alternatively: Chorismate + L-Glutamine <=> Anthranilate + Pyruvate + L-Glutamate (R00986, EC 4.1.3.27). Catalysed by anthranilate synthase component I: N9A08_07420.
2) Anthranilate <=> N-(5-Phospho-D-ribosyl)anthranilate. N-(5-Phospho-D-ribosyl)anthranilate + Diphosphate <=> Anthranilate + 5-Phospho-alpha-D-ribose 1-diphosphate (R01073, EC 2.4.2.18). Catalysed by anthranilate phosphoribosyltransferase: trpD (N9A08_08510).
3) N-(5-Phospho-D-ribosyl)anthranilate <=> 1-(2-Carboxyphenylamino)-1-deoxy-D-ribulose 5-phosphate (R03509, EC 5.3.1.24). Catalysed by phosphoribosyl isomerase A: priA (N9A08_06165).
4) 1-(2-Carboxyphenylamino)-1-deoxy-D-ribulose 5-phosphate <=> Indoleglycerol phosphate. 1-(2-Carboxyphenylamino)-1-deoxy-D-ribulose 5-phosphate <=> Indoleglycerol phosphate + CO2 + H2O (R03508, EC 4.1.1.48). Catalysed by indole-3-glycerol phosphate synthase: trpC (N9A08_07435).
5) Indoleglycerol phosphate <=> L-Tryptophan. L-Serine + Indoleglycerol phosphate <=> L-Tryptophan + D-Glyceraldehyde 3-phosphate + H2O (R02722, EC 4.2.1.20). Catalysed by tryptophan synthase alpha chain: trpA (N9A08_07445); tryptophan synthase beta chain: trpB (N9A08_07440).

## Further reactions
- Prephenate => Phenylpyruvate. Prephenate <=> Phenylpyruvate + H2O + CO2 (R01373, EC 4.2.1.51). Catalysed by prephenate dehydratase: pheA (N9A08_00405).
- Phenylpyruvate <=> L-Phenylalanine. L-Phenylalanine + 2-Oxoglutarate <=> Phenylpyruvate + L-Glutamate (R00694, EC 2.6.1.1). Catalysed by aspartate aminotransferase: N9A08_05945, N9A08_12485.
- 3-(4-Hydroxyphenyl)pyruvate <=> L-Tyrosine. L-Tyrosine + 2-Oxoglutarate <=> 3-(4-Hydroxyphenyl)pyruvate + L-Glutamate (R00734, EC 2.6.1.1). Catalysed by aspartate aminotransferase: N9A08_05945, N9A08_12485.
- L-Arogenate => L-Phenylalanine. L-Arogenate <=> L-Phenylalanine + H2O + CO2 (R00691, EC 4.2.1.51). Catalysed by prephenate dehydratase: pheA.
- Indoleglycerol phosphate <=> Indole. Indoleglycerol phosphate <=> Indole + D-Glyceraldehyde 3-phosphate (R02340, EC 4.2.1.20). Catalysed by tryptophan synthase alpha chain: trpA; tryptophan synthase beta chain: trpB.
- Indole => L-Tryptophan. L-Serine + Indole <=> L-Tryptophan + H2O (R00674, EC 4.2.1.20). Catalysed by tryptophan synthase alpha chain: trpA; tryptophan synthase beta chain: trpB.

## Modules complete in this genome
- Shikimate pathway, phosphoenolpyruvate + erythrose-4P => chorismate (M00022)
